Redox homeostasis > thiol-based redox regulation > peroxiredoxin activities > atypical 2-Cys peroxiredoxin (PrxQ)
Quercus lobata, MapMan bin assignment (PLAZA 5.0)

Identifier: 10.4.2.2
Parent bin: Redox homeostasis > thiol-based redox regulation > peroxiredoxin activities

Genes assigned to this bin (1):
- LOC115968362 (peroxiredoxin Q, chloroplastic-like)
